Organism: Rattus norvegicus

Receptors in cell-cell communication lists:
1. Cntn1 (Contactin-1): listed by ConnectomeDB2025; inferred from the human pair; PMID 10103110
2. Cntn2 (Contactin-2): listed by ConnectomeDB2025; inferred from the human pair; PMID 8663515
3. Egfr: listed by ConnectomeDB2025; inferred from the human pair; PMID 11470832
4. Fn1 (Fibronectin): listed by ConnectomeDB2025; inferred from the human pair; PMID 11731446
5. Itga2: listed by ConnectomeDB2025; inferred from the human pair; PMID 9219848
6. Itga7 (Integrin alpha-7): listed by ConnectomeDB2025; inferred from the human pair; PMID 14715956
7. Itga8: listed by ConnectomeDB2025; inferred from the human pair; PMID 7559467
8. Itga9: listed by ConnectomeDB2025; inferred from the human pair; PMID 29259017
9. Itgav: listed by ConnectomeDB2025; inferred from the human pair; PMID 7693733, 9219848, 9314546
10. Itgb1 (Integrin beta-1): listed by ConnectomeDB2025; inferred from the human pair; PMID 14715956, 29259017, 7693733, 9219848
11. Itgb3 (Integrin beta-3): listed by ConnectomeDB2025; inferred from the human pair; PMID 10747940, 7693733, 9314546
12. Itgb6 (Integrin beta-6): listed by ConnectomeDB2025; inferred from the human pair; PMID 23958855
13. Ptprb: listed by ConnectomeDB2025; inferred from the human pair; PMID 11313993
14. Ptprz1 (Receptor-type tyrosine-protein phosphatase zeta): listed by ConnectomeDB2025; inferred from the human pair; PMID 20689858, 37356715
15. Tlr4 (Toll-like receptor 4): listed by ConnectomeDB2025; inferred from the human pair; PMID 29150600

Ligand: Tnc